AGORA2 Clostridium sphenoides JCM 1415: Cell wall biosynthesis
Organism: Clostridium sphenoides JCM 1415
47 reactions and 26 genes.

1. CDP-glycerol polyglycerophosphate glycerophosphotransferase (CDPGLYCGPT)
   N-Acetyl-beta-D-mannosaminyl-1,4-N-acetyl-D- glucosaminyldiphosphoundecaprenol + 45 CDPglycerol ⇌ 45 CMP + 45 H+ + Prenol-45n teichoic acid  (cytosol)

2. D-alanine-polyphosphoribitol ligase (ALAPGPL)
   45 D-alanine + 45 ATP + Prenol-45n teichoic acid → 45 AMP + 45 H2O + 45 Diphosphate + Prenol-45n teichoic acid-alanine substituted  (cytosol)

3. Teichoic acid D-alanine substituted export (TECAAE)
   Peptidoglycan polymer (n-1 subunits) + Prenol-45n teichoic acid-alanine substituted ⇌ glycerol teichoic acid (n=45), linked, D-ala substituted + Undecaprenyl phosphate  (cytosol)
   Genes: (BMX69_RS17045 or BMX69_RS16935) and BMX69_RS17050

4. UDP-N-acetylglucosamine:undecaprenylphosphate N-acetylglucosamine -1-phosphate transferase (ACGAMT), EC 2.7.8.33
   UDP-N-acetyl-alpha-D-glucosamine(2-) + Undecaprenyl phosphate → UMP + Undecaprenyl diphospho N-acetyl-glucosamine  (cytosol)

5. Minor teichoic acid synthesis (n=30) (TECA4S)
   H2O + 30 UDP-N-acetyl-D-galactosamine(2-) + 30 UDPglucose ⇌ minor teichoic acid (acetylgalactosamine glucose phosphate, n=30) + 30 UDP + 30 UMP  (cytosol)

6. phospho-N-acetylmuramoyl-pentapeptide-transferase (gamma-glutamate) (PAPPT2), EC 2.7.8.13
   UDP-N-acetylmuramoyl-L-alanyl-gamma-D-glutamyl-L-lysyl-D-alanyl-D-alanine + Undecaprenyl phosphate → Undecaprenyl-diphospho-N-acetylmuramoyl-L-alanyl-gamma-D-glutamyl-L-lysyl-D-alanyl-D-alanine + UMP  (cytosol)
   Genes: BMX69_RS10215

7. UDP-N-acetylglucosamine-N-acetylmuramyl-(pentapeptide)pyrophosphoryl-undecaprenol N-acetylglucosamine transferase (UAGPT2), EC 2.4.1.227
   Undecaprenyl-diphospho-N-acetylmuramoyl-L-alanyl-gamma-D-glutamyl-L-lysyl-D-alanyl-D-alanine + UDP-N-acetyl-alpha-D-glucosamine(2-) → H+ + Undecaprenyl-diphospho-N-acetylmuramoyl-(N-acetylglucosamine)-L-alanyl-gamma-D-glutamyl-L-lysyl-D-alanyl-D-alanine + UDP  (cytosol)
   Genes: BMX69_RS20510

8. glutamine synthetase (uaaGgla) (GLNSP2), EC 6.3.1.2
   ATP + Ammonium + Undecaprenyl-diphospho-N-acetylmuramoyl-(N-acetylglucosamine)-L-alanyl-gamma-D-glutamyl-L-lysyl-D-alanyl-D-alanine → ADP + H+ + phosphate + Undecaprenyl-diphospho-N-acetylmuramoyl-(N-acetylglucosamine)-L-alanyl-D-isoglutaminyl-L-lysyl-D-alanyl-D-alanine  (cytosol)
   Genes: BMX69_RS02795

9. phospho-N-acetylmuramoyl-pentapeptide-transferase (meso-2,6-diaminopimelate) (PAPPT3), EC 2.7.8.13
   Undecaprenyl phosphate + UDP-N-acetylmuramoyl-L-alanyl-D-glutamyl-meso-2,6-diaminopimeloyl-D-alanyl-D-alanine → Undecaprenyl-diphospho-N-acetylmuramoyl-L-alanyl-D-glutamyl-meso-2,6-diaminopimeloyl-D-alanyl-D-alanine + UMP  (cytosol)
   Genes: BMX69_RS10215

10. UDP-N-acetylglucosamine-N-acetylmuramyl-(pentapeptide)pyrophosphoryl-undecaprenol N-acetylglucosamine transferase (UAGPT3), EC 2.4.1.227
   UDP-N-acetyl-alpha-D-glucosamine(2-) + Undecaprenyl-diphospho-N-acetylmuramoyl-L-alanyl-D-glutamyl-meso-2,6-diaminopimeloyl-D-alanyl-D-alanine → H+ + Undecaprenyl-diphospho-N-acetylmuramoyl-(N-acetylglucosamine)-L-ala-D-glu-meso-2,6-diaminopimeloyl-D-ala-D-ala + UDP  (cytosol)
   Genes: BMX69_RS20510

11. glutamine synthetase (uaagmda) (GLNSP3), EC 6.3.1.2
   ATP + Ammonium + Undecaprenyl-diphospho-N-acetylmuramoyl-(N-acetylglucosamine)-L-ala-D-glu-meso-2,6-diaminopimeloyl-D-ala-D-ala → ADP + H+ + phosphate + Undecaprenyl-diphospho-N-acetylmuramoyl-(N-acetylglucosamine)-L-alanyl-D-glutaminyl-meso-2,6-diaminopimeloyl-D-alanyl-D-alanine  (cytosol)
   Genes: BMX69_RS02795

12. Peptidoglycan subunit synthesis (PEPGLY)
   Peptidoglycan polymer (n-1 subunits) + H+ + Undecaprenyl-diphospho-N-acetylmuramoyl-(N-acetylglucosamine)-L-ala-D-glu-meso-2,6-diaminopimeloyl-D-ala-D-ala → Peptidoglycan polymer (n subunits) + CO2 + Undecaprenyl diphosphate  (cytosol)
   Genes: BMX69_RS11490 or BMX69_RS02955 or BMX69_RS13520 or BMX69_RS04610

13. undecaprenyl-diphosphatase (UDCPDP), EC 3.6.1.27
   H2O + Undecaprenyl diphosphate → H+ + phosphate + Undecaprenyl phosphate  (cytosol)
   Genes: BMX69_RS15135

14. Teichoic acid glucose substituted export (TECAGE)
   Peptidoglycan polymer (n-1 subunits) + Prenol-45n teichoic acid-glucose substituted ⇌ glycerol teichoic acid (n=45), linked, glucose substituted + Undecaprenyl phosphate  (cytosol)
   Genes: (BMX69_RS17045 or BMX69_RS16935) and BMX69_RS17050

15. Teichoic acid unsubstituted export (TECAUE)
   Peptidoglycan polymer (n-1 subunits) + Prenol-45n teichoic acid ⇌ glycerol teichoic acid (n=45), linked, unsubstituted + Undecaprenyl phosphate  (cytosol)
   Genes: BMX69_RS17050 and (BMX69_RS17045 or BMX69_RS16935)

16. Polyglycerol-phosphate alpha-glucosyltransferase (PGPGT)
   Prenol-45n teichoic acid + 45 UDPglucose ⇌ 45 H+ + Prenol-45n teichoic acid-glucose substituted + 45 UDP  (cytosol)

17. Ethanolamine ammonia-lyase (ETHAAL), EC 4.3.1.7
   Ethanolamine → Acetaldehyde + Ammonium  (cytosol)
   Genes: BMX69_RS03890 or BMX69_RS03895

18. glucosamine-1-phosphate N-acetyltransferase (G1PACT), EC 2.3.1.157
   Acetyl-CoA + D-Glucosamine 1-phosphate → N-Acetyl-D-glucosamine 1-phosphate + CoA + H+  (cytosol)
   Genes: unknown gene and BMX69_RS06575

19. glutamine synthetase (uaaAgld) (GLNSP1), EC 6.3.1.2
   ATP + Ammonium + Undecaprenyl-diphospho-N-acetylmuramoyl-(N-acetylglucosamine)-L-alanyl-D-glutamyl-L-lysyl-D-alanyl-D-alanine → ADP + H+ + phosphate + Undecaprenyl-diphospho-N-acetylmuramoyl-(N-acetylglucosamine)-L-alanyl-D-glutaminyl-L-lysyl-D-alanyl-D-alanine  (cytosol)
   Genes: BMX69_RS02795

20. Hexadecanoyl(palmitoyl)-glycerol-3-phosphate O-acyltransferase (HDG3PACT)
   Glycerol 3-phosphate + fa6coa,Iso-C16:0 CoA Isohexadecanoyl-CoA ⇌ 1-hexadecanoyl-sn-glycerol 3-phosphate + CoA  (cytosol)
   Genes: BMX69_RS06875 and BMX69_RS08105

21. isoheptadecanoyl-UDP-glucosyltransferase (monoglucosyl) (IHDUDPMG)
   1,2-Diisoheptadecanoyl-sn-glycerol + UDPglucose ⇌ H+ + Monoglucosyl-1,2 diisoheptadecanoylglycerol + UDP  (cytosol)

22. isoheptadecanoyl-UDP-glucosyltransferase (diglucosyl) (IHDUDPG)
   Monoglucosyl-1,2 diisoheptadecanoylglycerol + UDPglucose ⇌ Diglucosyl-1,2 diisoheptadecanoylglycerol + H+ + UDP  (cytosol)

23. isoheptadecanoyl-lipoteichoic acid synthesis (n=24), linked, unsubstituted (TECA1SI17), EC 2.7.8.12
   24 CDPglycerol + Diglucosyl-1,2 diisoheptadecanoylglycerol ⇌ 24 CMP + 24 H+ + Isoheptadecanoyllipoteichoic acid (n=24), linked, unsubstituted  (cytosol)

24. Isoheptadecanoyl-lipoteichoic acid synthesis n=24 linked glucose substituted (TECA2SI17)
   Isoheptadecanoyllipoteichoic acid (n=24), linked, unsubstituted + 24 UDPglucose ⇌ 24 H+ + Isoheptadecanoyllipoteichoic acid (n=24), linked, glucose substituted + 24 UDP  (cytosol)

25. Isoheptadecanoyl-lipoteichoic acid synthesis n=24 unlinked D-alanine substituted (TECA3SI17)
   24 D-alanine + 24 ATP + Isoheptadecanoyllipoteichoic acid (n=24), linked, unsubstituted → 24 AMP + 24 H2O + Isoheptadecanoyllipoteichoic acid (n=24), linked, D-alanine substituted + 24 Diphosphate  (cytosol)

26. isoheptadecanoyl-lipoteichoic acid synthesis (n=24), linked, N-acetylglucosamine substituted (TECA5SI17), EC 2.7.8.-
   Isoheptadecanoyllipoteichoic acid (n=24), linked, unsubstituted + 24 UDP-N-acetyl-alpha-D-glucosamine(2-) ⇌ 24 H+ + Isoheptadecanoyllipoteichoic acid (n=24), linked, N-acetyl-D-glucosamine + 24 UDP  (cytosol)

27. phosphoglucosamine mutase (PGAMT), EC 5.4.2.10
   D-Glucosamine 1-phosphate ⇌ D-Glucosamine 6-phosphate  (cytosol)
   Genes: BMX69_RS21840 or BMX69_RS17250

28. Stearoyl-glycerol-3-phosphate O-acyltransferase (SGAT)
   Glycerol 3-phosphate + Stearoyl-CoA (n-C18:0CoA) → 1-octadecanoyl-sn-glycerol 3-phosphate + CoA  (cytosol)
   Genes: BMX69_RS08105 and BMX69_RS06875

29. Stearoyl-UDP-glucosyltransferase monoglucosyl (SUDPMGT)
   1,2-Diacyl-sn-glycerol (dioctadecanoyl, n-C18:0) + UDPglucose → H+ + Monoglucosyl-1,2 distearoylglycerol + UDP  (cytosol)

30. Stearoyl-UDP-glucosyltransferase diglucosyl (SUDPDGT)
   Monoglucosyl-1,2 distearoylglycerol + UDPglucose → Diglucosyl-1,2 distearoylglycerol + H+ + UDP  (cytosol)

31. stearoyl-lipoteichoic acid synthesis (n=24), linked, unsubstituted (TECA1S180), EC 2.7.8.12
   24 CDPglycerol + Diglucosyl-1,2 distearoylglycerol ⇌ 24 CMP + 24 H+ + Stearoyllipoteichoic acid (n=24), linked, unsubstituted  (cytosol)

32. Stearoyl-lipoteichoic acsd synthesis n=24 linked glucose substituted (TECA2S180)
   Stearoyllipoteichoic acid (n=24), linked, unsubstituted + 24 UDPglucose ⇌ 24 H+ + Stearoyllipoteichoic acid (n=24), linked, glucose substituted + 24 UDP  (cytosol)

33. Stearoyl-lipoteichoic acid synthesis n=24 unlinked D-alanine substituted (TECA3S180)
   24 D-alanine + 24 ATP + Stearoyllipoteichoic acid (n=24), linked, unsubstituted → 24 AMP + 24 H2O + 24 Diphosphate + Stearoyllipoteichoic acid (n=24), linked, D-alanine substituted  (cytosol)

34. stearoyl-lipoteichoic acid synthesis (n=24), linked, N-acetylglucosamine substituted (TECA5S180), EC 2.7.8.-
   Stearoyllipoteichoic acid (n=24), linked, unsubstituted + 24 UDP-N-acetyl-alpha-D-glucosamine(2-) ⇌ 24 H+ + Stearoyllipoteichoic acid (n=24), linked, N-acetyl-D-glucosamine + 24 UDP  (cytosol)

35. Tetradecanoyl-CoA(myristoyl)-glycerol-3-phosphate O-acyltransferase (TDG3PACT)
   Glycerol 3-phosphate + Tetradecanoyl-CoA (n-C14:0CoA) ⇌ 1-tetradecanoyl-sn-glycerol 3-phosphate + CoA  (cytosol)
   Genes: BMX69_RS08105 and BMX69_RS06875

36. DTDP-4-Dehydrorhamnose 3, 5-Epimerase (TDPDRE), EC 5.1.3.13
   dTDP-4-dehydro-6-deoxy-alpha-D-glucose(2-) → dTDP-4-dehydro-6-deoxy-L-mannose(2-)  (cytosol)
   Genes: BMX69_RS17055

37. anteisoheptadecanoyl-lipoteichoic acid synthesis (n=24), linked, unsubstituted (TECA1SAI17), EC 2.7.8.12
   24 CDPglycerol + Diglucosyl-1,2 dianteisoheptadecanoylglycerol ⇌ Anteisoheptadecanoyllipoteichoic acid (n=24), linked, unsubstituted + 24 CMP + 24 H+  (cytosol)

38. Anteisoheptadecanoyl-lipoteichoic acid synthesis n=24 linked glucose substituted (TECA2SAI17)
   Anteisoheptadecanoyllipoteichoic acid (n=24), linked, unsubstituted + 24 UDPglucose ⇌ Anteisoheptadecanoyllipoteichoic acid (n=24), linked, glucose substituted + 24 H+ + 24 UDP  (cytosol)

39. Anteisoheptadecanoyl-lipoteichoic acid synthesis n=24 unlinked D-alanine substituted (TECA3SAI17)
   Anteisoheptadecanoyllipoteichoic acid (n=24), linked, unsubstituted + 24 D-alanine + 24 ATP → Anteisoheptadecanoyllipoteichoic acid (n=24), linked, D-alanine substituted + 24 AMP + 24 H2O + 24 Diphosphate  (cytosol)

40. anteisoheptadecanoyl-lipoteichoic acid synthesis (n=24), linked, N-acetylglucosamine substituted (TECA5SAI17), EC 2.7.8.-
   Anteisoheptadecanoyllipoteichoic acid (n=24), linked, unsubstituted + 24 UDP-N-acetyl-alpha-D-glucosamine(2-) ⇌ Anteisoheptadecanoyllipoteichoic acid (n=24), linked, N-acetyl-D-glucosamine + 24 H+ + 24 UDP  (cytosol)

41. UDP-N-acetylenolpyruvoylglucosamine reductase (UAPGR), EC 1.1.1.158
   H+ + NADPH + UDP-N-acetyl-3-O-(1-carboxyvinyl)-D-glucosamine → NADP+ + UDP-N-acetylmuramate  (cytosol)
   Genes: BMX69_RS01550

42. UDP-N-acetylmuramoyl-L-alanine synthetase (UAMAS), EC 6.3.2.8
   L-alanine + ATP + UDP-N-acetylmuramate → ADP + H+ + phosphate + UDP-N-acetylmuramoyl-L-alanine  (cytosol)
   Genes: BMX69_RS20315

43. UDP-N-acetylmuramoyl-L-alanyl-D-glutamate synthetase (UAMAGS), EC 6.3.2.9
   ATP + D-Glutamate + UDP-N-acetylmuramoyl-L-alanine → ADP + H+ + phosphate + UDP-N-acetylmuramoyl-L-alanyl-D-glutamate  (cytosol)
   Genes: BMX69_RS10210

44. UDP-N-acetylmuramoyl-L-alanyl-D-glutamyl-meso-2,6-diaminopimelate synthetase (UAAGDS), EC 6.3.2.13
   meso-2,6-Diaminoheptanedioate + ATP + UDP-N-acetylmuramoyl-L-alanyl-D-glutamate → ADP + H+ + phosphate + UDP-N-acetylmuramoyl-L-alanyl-D-gamma-glutamyl-meso-2,6-diaminopimelate  (cytosol)
   Genes: BMX69_RS08270

45. UDP-N-acetylmuramoyl-L-alanyl-D-glutamyl-meso-2,6-diaminopimeloyl-D-alanyl-D-alanine synthetase (UGMDDS), EC 6.3.2.15
   D-Alanyl-D-alanine + ATP + UDP-N-acetylmuramoyl-L-alanyl-D-gamma-glutamyl-meso-2,6-diaminopimelate → ADP + H+ + phosphate + UDP-N-acetylmuramoyl-L-alanyl-D-glutamyl-meso-2,6-diaminopimeloyl-D-alanyl-D-alanine  (cytosol)

46. Undecaprenyl diphosphate synthase (UDCPDPS), EC 2.5.1.31
   Farnesyl diphosphate + 8 Isopentenyl diphosphate → 8 Diphosphate + Undecaprenyl diphosphate  (cytosol)
   Genes: BMX69_RS00440 or BMX69_RS06420

47. URFGTT, EC 2.1.1.-
   2-Octaprenyl-6-methoxy-1,4-benzoquinone + S-Adenosyl-L-methionine → 2-Octaprenyl-3-methyl-6-methoxy-1,4-benzoquinone + S-Adenosyl-L-homocysteine + H+  (cytosol)
   Genes: BMX69_RS21090